L-histidine biosynthesis in Ramlibacter tataouinensis TTB310

Class: Amino-acid biosynthesis. Proteins placed by automatic annotation (unreviewed entries).

Sub-pathway: L-histidine from 5-phospho-alpha-D-ribose 1-diphosphate
Step 1 of 9: ATP phosphoribosyltransferase (EC 2.4.2.17). Genes: hisG (Rta_08220, F5XYB0)
  1-(5-phospho-beta-D-ribosyl)-ATP + diphosphate = 5-phospho-alpha-D-ribose 1-diphosphate + ATP [RHEA:18473]
Step 2 of 9: phosphoribosyl-ATP diphosphatase (EC 3.6.1.31). Genes: hisF (Rta_08310, F5XYB9)
  1-(5-phospho-beta-D-ribosyl)-ATP + H2O = 1-(5-phospho-beta-D-ribosyl)-5'-AMP + diphosphate + H(+) [RHEA:22828]
Step 3 of 9: phosphoribosyl-AMP cyclohydrolase (EC 3.5.4.19); phosphoribosyl-ATP diphosphatase (EC 3.6.1.31). Genes: hisI (Rta_08300, F5XYB8)
  1-(5-phospho-beta-D-ribosyl)-5'-AMP + H2O = 1-(5-phospho-beta-D-ribosyl)-5-[(5-phospho-beta-D-ribosylamino)methylideneamino]imidazole-4-carboxamide [RHEA:20049]
  1-(5-phospho-beta-D-ribosyl)-ATP + H2O = 1-(5-phospho-beta-D-ribosyl)-5'-AMP + diphosphate + H(+) [RHEA:22828]
Step 4 of 9: 1-(5-phosphoribosyl)-5-[(5-phosphoribosylamino)methylideneamino]imidazole-4-carboxamide isomerase (EC 5.3.1.16). Genes: hisA (Rta_08270, F5XYB5)
  1-(5-phospho-beta-D-ribosyl)-5-[(5-phospho-beta-D-ribosylamino)methylideneamino]imidazole-4-carboxamide = 5-[(5-phospho-1-deoxy-D-ribulos-1-ylimino)methylamino]-1-(5-phospho-beta-D-ribosyl)imidazole-4-carboxamide [RHEA:15469]
Step 5 of 9: imidazole glycerol-phosphate synthase (EC 4.3.2.10). Genes: hisF (Rta_08290, F5XYB7)
  5-[(5-phospho-1-deoxy-D-ribulos-1-ylimino)methylamino]-1-(5-phospho-beta-D-ribosyl)imidazole-4-carboxamide + L-glutamine = D-erythro-1-(imidazol-4-yl)glycerol 3-phosphate + 5-amino-1-(5-phospho-beta-D-ribosyl)imidazole-4-carboxamide + L-glutamate + H(+) [RHEA:24793]
Step 5 of 9: imidazole glycerol-phosphate synthase (EC 4.3.2.10); glutaminase (EC 3.5.1.2). Genes: hisH (Rta_08260, F5XYB4)
  5-[(5-phospho-1-deoxy-D-ribulos-1-ylimino)methylamino]-1-(5-phospho-beta-D-ribosyl)imidazole-4-carboxamide + L-glutamine = D-erythro-1-(imidazol-4-yl)glycerol 3-phosphate + 5-amino-1-(5-phospho-beta-D-ribosyl)imidazole-4-carboxamide + L-glutamate + H(+) [RHEA:24793]
  L-glutamine + H2O = L-glutamate + NH4(+) [RHEA:15889]
Step 6 of 9: imidazoleglycerol-phosphate dehydratase (EC 4.2.1.19). Genes: hisB (Rta_08250, F5XYB3)
  D-erythro-1-(imidazol-4-yl)glycerol 3-phosphate = 3-(imidazol-4-yl)-2-oxopropyl phosphate + H2O [RHEA:11040]
Step 7 of 9: histidinol-phosphate transaminase (EC 2.6.1.9). Genes: hisC (Rta_08240, F5XYB2)
  L-histidinol phosphate + 2-oxoglutarate = 3-(imidazol-4-yl)-2-oxopropyl phosphate + L-glutamate [RHEA:23744]
Step 9 of 9: histidinol dehydrogenase (EC 1.1.1.23). Genes: hisD (Rta_08230, F5XYB1)
  L-histidinol + 2 NAD(+) + H2O = L-histidine + 2 NADH + 3 H(+) [RHEA:20641]

Not placed at a step:
Other members. Genes: hisZ (Rta_19040, F5XX51)
